Organism: Aspergillus pseudotamarii. Proteins placed by automatic annotation (unreviewed entries).

Sub-pathway: betaine aldehyde from choline (monooxygenase route)
Step 1 of 1: choline monooxygenase (EC 1.14.15.7). Genes: BDV38DRAFT_249604 (A0A5N6SPI1), BDV38DRAFT_292117 (A0A5N6SUZ8), BDV38DRAFT_270995 (A0A5N6SVX7), BDV38DRAFT_280504 (A0A5N6SZC5), BDV38DRAFT_290475 (A0A5N6SZT1), BDV38DRAFT_278363 (A0A5N6T7K7), BDV38DRAFT_294357 (A0A5N6T806)
  choline + 2 reduced [2Fe-2S]-[ferredoxin] + O2 + 2 H(+) = betaine aldehyde hydrate + 2 oxidized [2Fe-2S]-[ferredoxin] + H2O [RHEA:17769]

Pathway: betaine biosynthesis via choline pathway (amine and polyamine biosynthesis) in Aspergillus pseudotamarii.
